Organism: Vreelandella sedimenti. Proteins placed by automatic annotation (unreviewed entries).

Sub-pathway: glycolate from 2-phosphoglycolate
Step 1 of 1: phosphoglycolate phosphatase (EC 3.1.3.18). Genes: HZU72_20820 (A0A7Z0NBP2)
  2-phosphoglycolate + H2O = glycolate + phosphate [RHEA:14369]

Pathway: glycolate biosynthesis (organic acid metabolism) in Vreelandella sedimenti.
